KBase model GCF_001077715.1: Alanine, aspartate and glutamate metabolism
Organism: Candidatus Coxiella mudrowiae
9 reactions and 12 genes.
The model file names no subsystems; reactions are grouped by the subsystem or pathway that their identifiers have in BiGG, VMH, KEGG or MetaCyc, so a group may be only a fragment of its pathway.

- H2O + O2 + L-Aspartate => NH3 + H2O2 + Oxaloacetate in the cytosol. L-Aspartic acid:oxygen oxidoreductase (deaminating) (EC 1.4.3.16, 1.4.3.2), encoded by CleRt_RS08475.
- 2-Oxoglutarate + L-Aspartate <=> L-Glutamate + Oxaloacetate in the cytosol. L-Aspartate:2-oxoglutarate aminotransferase (EC 2.6.1.1), encoded by CleRt_RS03810.
- L-Glutamine + D-fructose-6-phosphate <=> L-Glutamate + D-Glucosamine phosphate in the cytosol. L-glutamine:D-fructose-6-phosphate isomerase (deaminating) (EC 2.6.1.16), encoded by CleRt_RS00730.
- 2 H2O + NAD + 1-Pyrroline-5-carboxylate <=> NADH + L-Glutamate + H+ in the cytosol. (S)-1-pyrroline-5-carboxylate:NAD+ oxidoreductase (EC 1.5.1.12), encoded by CleRt_RS02985 and CleRt_RS02250.
- H2O + NAD + L-Glutamate <=> NADH + NH3 + 2-Oxoglutarate + H+ in the cytosol. L-Glutamate:NAD+ oxidoreductase (deaminating) (EC 1.4.1.2, 1.4.1.3, 1.4.1.4), encoded by CleRt_RS04185.
- NAD + 2 L-Glutamate => NADH + 2-Oxoglutarate + L-Glutamine + H+ in the cytosol. L-glutamate:NAD+ oxidoreductase (transaminating) (EC 1.4.1.14), no gene assigned.
- H2O + ATP + L-Aspartate + L-Glutamine => PPi + AMP + L-Glutamate + 2 H+ + L-Asparagine in the cytosol. L-aspartate:L-glutamine amido-ligase (AMP-forming) (EC 6.3.5.4), encoded by CleRt_RS05475 and CleRt_RS03140 and CleRt_RS02405 and CleRt_RS05510.
- H2O + L-Glutamine => NH3 + L-Glutamate in the cytosol. L-Glutamine amidohydrolase (EC 3.5.1.2, 3.5.1.38, 6.3.5.4), encoded by CleRt_RS05400.
- H2O + NAD + L-Alanine <=> NADH + NH3 + Pyruvate + H+ in the cytosol. L-Alanine:NAD+ oxidoreductase (deaminating) (EC 1.4.1.1), encoded by CleRt_RS04625.